A KEGG organism pathway
Organism: Georhizobium profundi (Prokaryotes > Bacteria > Alphaproteobacteria > Georhizobium)
Genes are placed on KEGG's reference pathway by orthology. The organism may not use every step.

[Reactions]
2-Hydroxy-2,4-pentadienoate => 4-Hydroxy-2-oxopentanoate. 2-Hydroxy-2,4-pentadienoate + H2O <=> 4-Hydroxy-2-oxopentanoate (R02601, EC 4.2.1.80). Catalysed by 2-keto-4-pentenoate hydratase: D5400_20380.
4-Hydroxy-2-oxopentanoate => Pyruvate + Acetaldehyde. Acetaldehyde + Pyruvate <=> 4-Hydroxy-2-oxopentanoate (R00750, EC 4.1.3.39). Catalysed by 4-hydroxy 2-oxovalerate aldolase: dmpG (D5400_20370).
Acetaldehyde => Acetyl-CoA. Acetaldehyde + CoA + NAD+ <=> Acetyl-CoA + NADH + H+ (R00228, EC 1.2.1.10). Catalysed by acetaldehyde dehydrogenase: D5400_20375.

Name of this pathway: Dioxin degradation - Georhizobium profundi
KEGG pathway abaw00621
Class: Metabolism > Xenobiotics biodegradation and metabolism
